Transport in Parvularcula oceani JLT2013
Subsystem of EMBL GEMs Parvularcula oceani JLT2013, a genome-scale metabolic model of Parvularcula oceani JLT2013. It holds 50 reactions and 20 genes.
The model file names no subsystems; reactions are grouped by the subsystem or pathway that their identifiers have in BiGG, VMH, KEGG or MetaCyc, so a group may be only a fragment of its pathway.

- H+ [extracellular space] + 2-Phosphoglycolate [extracellular space] ⇌ 2-Phosphoglycolate [cytosol] + H+ [cytosol]. 2 Phosphoglycolate transport inout via proton symport, no gene assigned.
- 5-Methylthio-D-ribose [extracellular space] + H+ [extracellular space] ⇌ 5-Methylthio-D-ribose [cytosol] + H+ [cytosol]. 5 Methylthio D ribose transport inout via proton symport, no gene assigned.
- L Arabinitol [extracellular space] ⇌ L Arabinitol [cytosol]. L arabinitol transport via passive diffusion, no gene assigned.
- Adenosine [extracellular space] + H+ [extracellular space] → Adenosine [cytosol] + H+ [cytosol]. Adenosine transport in via proton symport, encoded by WP_031549516.1.
- Cadmium [cytosol] + H+ [extracellular space] + Potassium [extracellular space] → H+ [cytosol] + Potassium [cytosol] + Cadmium [extracellular space]. Cadminum transport out via antiport, encoded by WP_081871361.1.
- ATP [cytosol] + H2O [cytosol] + Cellulose (n=6 repeating units) [extracellular space] → ADP [cytosol] + H+ [cytosol] + Phosphate [cytosol] + Cellulose (n=6 repeating units) [cytosol]. Oligo-cellulose (6) transport via ABC system, no gene assigned.
- Citrate [extracellular space] + H+ [extracellular space] + Mn2+ [extracellular space] → Citrate [cytosol] + H+ [cytosol] + Mn2+ [cytosol]. Citrate transport in via Mn complex, no gene assigned.
- Citrate [extracellular space] + H+ [extracellular space] + Nickel [extracellular space] → Citrate [cytosol] + H+ [cytosol] + Nickel [cytosol]. Citrate transport in via Ni complex, no gene assigned.
- Co2+ [cytosol] ⇌ Co2+ [extracellular space]. Cobalt (Co+2) transport via diffusion (extracellular to cytoplasm), no gene assigned.
- ATP [cytosol] + Cu2+ [cytosol] + H2O [cytosol] → ADP [cytosol] + H+ [cytosol] + Phosphate [cytosol] + Cu2+ [extracellular space]. Copper export via ATPase (EC 3.6.3.4), encoded by WP_081871738.1 or WP_081871748.1.
- Cys-Gly [extracellular space] + H+ [extracellular space] → Cys-Gly [cytosol] + H+ [cytosol]. Cys Gly transport in via symport, no gene assigned.
- Cytidine [extracellular space] + H+ [extracellular space] → Cytidine [cytosol] + H+ [cytosol]. Cytidine transport in via proton symport, encoded by WP_031549516.1.
- D-Alanine [extracellular space] + H+ [extracellular space] ⇌ D-Alanine [cytosol] + H+ [cytosol]. D-alanine transport via proton symport, encoded by WP_051881461.1.
- H+ [extracellular space] + Dextrin [extracellular space] → H+ [cytosol] + Dextrin [cytosol]. Dextrin transport in via proton symport, no gene assigned.
- H+ [extracellular space] + D-Serine [extracellular space] ⇌ H+ [cytosol] + D-Serine [cytosol]. D-serine transport via proton symport, encoded by WP_051881461.1.
- DTMP [extracellular space] + H+ [extracellular space] ⇌ DTMP [cytosol] + H+ [cytosol]. DTMP transport inout via proton symport, no gene assigned.
- 1-deoxy-D-xylulose [extracellular space] ⇌ 1-deoxy-D-xylulose [periplasm]. 1-deoxy-d-xyluose transport, no gene assigned.
- ATP [cytosol] + H2O [cytosol] + Fe2+ [extracellular space] → ADP [cytosol] + Fe2+ [cytosol] + H+ [cytosol] + Phosphate [cytosol]. Iron (II) transport via ABC system, encoded by WP_031554368.1.
- ATP [cytosol] + H2O [cytosol] + 2 Citrate [extracellular space] + Fe3+ [extracellular space] → ADP [cytosol] + 2 Citrate [cytosol] + Fe3+ [cytosol] + H+ [cytosol] + Phosphate [cytosol]. Iron  III  dicitrate transport via ABC system, encoded by WP_051881331.1.
- H+ [extracellular space] + Folate [extracellular space] ⇌ H+ [cytosol] + Folate [cytosol]. Folate transport via proton simport, no gene assigned.
- Phosphoenolpyruvate [cytosol] + D-Fructose [extracellular space] → D-Fructose 1-phosphate [cytosol] + Pyruvate [cytosol]. D-fructose transport via PEP:Pyr PTS, encoded by WP_031554344.1.
- D-Fructose [periplasm] + H+ [periplasm] → D-Fructose [cytosol] + H+ [cytosol]. D-fructose transport in via proton symport (periplasm), encoded by WP_081871591.1.
- ATP [cytosol] + H2O [cytosol] + Beta-1,3/1,4-glucan (Barley, n=6, Glc beta1->3,4 Glc) [extracellular space] → ADP [cytosol] + H+ [cytosol] + Phosphate [cytosol] + Beta-1,3/1,4-glucan (Barley, n=6, Glc beta1->3,4 Glc) [cytosol]. Glucan transport via ATP transporter, no gene assigned.
- ATP [cytosol] + H2O [cytosol] + Beta-1,3/1,4-glucan (Barley, n=4, Glc beta1->3,4 Glc) [extracellular space] → ADP [cytosol] + H+ [cytosol] + Phosphate [cytosol] + Beta-1,3/1,4-glucan (Barley, n=4, Glc beta1->3,4 Glc) [cytosol]. Glucan transport via ATP transporter, no gene assigned.
- L-Glutamate [extracellular space] + H+ [extracellular space] ⇌ L-Glutamate [cytosol] + H+ [cytosol]. L glutamate transport via proton symport  reversible, encoded by WP_081871416.1.
- L-Glutamate [extracellular space] + Sodium [extracellular space] → L-Glutamate [cytosol] + Sodium [cytosol]. Na+/glutamate symport, encoded by WP_081871416.1.
- Glycine betaine [extracellular space] + H+ [extracellular space] ⇌ Glycine betaine [cytosol] + H+ [cytosol]. Glycine betaine transport via proton symport, reversible, encoded by WP_051881356.1.
- H+ [periplasm] + Hexadecanoate (n-C16:0) [periplasm] → H+ [cytosol] + Hexadecanoate (n-C16:0) [cytosol]. Hexadecanoate transport via proton symport, encoded by WP_031554812.1.
- H+ [extracellular space] + L-Histidine [extracellular space] ⇌ H+ [cytosol] + L-Histidine [cytosol]. L histidine reversible transport via proton symport, encoded by WP_051881405.1.
- Potassium [extracellular space] → Potassium [cytosol]. Potassium transport via uniport (facilitated diffusion), encoded by WP_051881543.1.
- ATP [cytosol] + H2O [cytosol] + Laminaribiose [extracellular space] → ADP [cytosol] + H+ [cytosol] + Phosphate [cytosol] + Laminaribiose [cytosol]. Laminoribiose transport via ABC-transporter, no gene assigned.
- ATP [cytosol] + H2O [cytosol] + Maltoheptaose [extracellular space] → ADP [cytosol] + H+ [cytosol] + Maltoheptaose [cytosol] + Phosphate [cytosol]. MALTHPabc, no gene assigned.
- H+ [periplasm] + L-Malate [periplasm] ⇌ H+ [cytosol] + L-Malate [cytosol]. Malate transport via diffusion (periplasm to cytosol), no gene assigned.
- Magnesium [extracellular space] → Magnesium [cytosol]. Magnesium transport in/out via permease (no H+), encoded by WP_081871572.1 or WP_081871597.1.
- Sodium [cytosol] + 2 H+ [extracellular space] → 2 H+ [cytosol] + Sodium [extracellular space]. Sodium proton antiporter (H:NA is 2), encoded by WP_031555778.1.
- H+ [periplasm] + Ammonium [periplasm] → H+ [cytosol] + Ammonium [cytosol]. Ammonia ireversible transport (periplasm), encoded by WP_081871392.1.
- H+ [periplasm] + Undecaprenyl diphosphate galactose-rhamnose-mannose-abequose-acetyl [cytosol] → H+ [cytosol] + Undecaprenyl diphosphate galactose-rhamnose-mannose-abequose-acetyl [periplasm]. O-antigen unit (O5) translocase, no gene assigned.
- Undecaprenyl diphosphate galactose-rhamnose-mannose-abequose-acetyl [periplasm] → Undecaprenyl diphosphate galactose-rhamnose-mannose-abequose-acetyl [extracellular space]. O-antigen unit (O5) translocase, no gene assigned.
- Phthiocerol dimycocerosate A (Mtb) [cytosol] → Phthiocerol dimycocerosate A (Mtb) [extracellular space]. Pdima translocase, no gene assigned.
- H+ [extracellular space] + Sulfate [extracellular space] → H+ [cytosol] + Sulfate [cytosol]. Sulfate transport in via proton symport, encoded by WP_081871382.1 or WP_081871741.1.
- Sulfur [extracellular space] ⇌ Sulfur [cytosol]. Sulfur diffusion, spontaneous (no gene).
- ATP [cytosol] + H2O [cytosol] + Sulfate [extracellular space] → ADP [cytosol] + H+ [cytosol] + Phosphate [cytosol] + Sulfate [cytosol]. Sulfate transport via ABC system (EC 3.6.3.25), encoded by WP_081871741.1.
- H+ [extracellular space] + Thymidine [extracellular space] → H+ [cytosol] + Thymidine [cytosol]. Thymidine transport in via proton symport, encoded by WP_031549516.1.
- ATP [cytosol] + H2O [cytosol] + Thiosulfate [extracellular space] → ADP [cytosol] + H+ [cytosol] + Phosphate [cytosol] + Thiosulfate [cytosol]. Thiosulfate transport via ABC system (EC 3.6.3.25), encoded by WP_081871741.1.
- H+ [extracellular space] + Urate [extracellular space] ⇌ H+ [cytosol] + Urate [cytosol]. Urate permease, no gene assigned.
- ATP [cytosol] + H2O [cytosol] + Xylotriose [extracellular space] → ADP [cytosol] + H+ [cytosol] + Phosphate [cytosol] + Xylotriose [cytosol]. Xylotriose ABC transport, no gene assigned.
- ATP [cytosol] + H2O [cytosol] + Xylan (4 backbone units, 1 glcur side chain) [extracellular space] → ADP [cytosol] + H+ [cytosol] + Phosphate [cytosol] + Xylan (4 backbone units, 1 glcur side chain) [cytosol]. Oligo-xylan ABC transport, no gene assigned.
- ATP [cytosol] + H2O [cytosol] + Xylobiose [extracellular space] → ADP [cytosol] + H+ [cytosol] + Phosphate [cytosol] + Xylobiose [cytosol]. Xylobiose ABC transport, no gene assigned.
- Citrate [extracellular space] + H+ [extracellular space] + Zinc [extracellular space] → Citrate [cytosol] + H+ [cytosol] + Zinc [cytosol]. Citrate transport in via Zn complex, no gene assigned.
- Zinc [cytosol] + H+ [extracellular space] + Potassium [extracellular space] → H+ [cytosol] + Potassium [cytosol] + Zinc [extracellular space]. Zinc transport out via antiport, encoded by WP_081871361.1.